# Lipid metabolism > phytosterol biosynthesis > plant sterol pathway > sterol C-22 desaturase

Organism: Prasinoderma coloniale
Source: MapMan bin assignment (PLAZA 5.0)

Genes assigned to this bin (1):
- PRCOL_00005015

Identifier: 5.5.1.9
Parent bin: Lipid metabolism > phytosterol biosynthesis > plant sterol pathway
